Organism: Halobacteriovorax marinus SJ, genome GCF_000210915.2 (Bdellovibrionota); 14 of 15 orthologous groups of one pathway present.

- AccA, Acetyl-CoA carboxylase alpha subunit (COG0825; EC 6.4.1.2): BMS_RS02370 (WP_014243189.1, 326 aa)
- AccB, Biotin carboxyl carrier protein (COG0511): BMS_RS00675 (WP_014242862.1, 146 aa)
- AccD, Acetyl-CoA carboxylase beta subunit (COG0777; EC 6.4.1.2): BMS_RS08915 (WP_014244485.1, 282 aa)
- FabD, Malonyl CoA-acyl carrier protein transacylase (COG0331; EC 2.3.1.39): BMS_RS13300 (WP_014245341.1, 317 aa)
- FabH, 3-oxoacyl-[acyl-carrier-protein] synthase III (COG0332; EC 2.3.1.41;EC 2.3.1.180): BMS_RS06355 (WP_014243981.1, 337 aa), BMS_RS06875 (WP_014244087.1, 343 aa), BMS_RS13295 (WP_014245340.1, 333 aa)
- FabG, 3-oxoacyl-[acyl-carrier-protein] reductase (COG1028; EC 1.1.1.100): BMS_RS02265 (WP_014243168.1, 247 aa), BMS_RS06830 (WP_014244078.1, 248 aa), BMS_RS13305 (WP_197536770.1, 254 aa), BMS_RS13465 (WP_014245373.1, 250 aa), BMS_RS15320 (WP_014245735.1, 229 aa)
- FabA, 3-hydroxymyristoyl/3-hydroxydecanoyl-[acyl carrier protein] dehydratase (COG0764; EC 4.2.1.59): BMS_RS02830 (WP_014243276.1, 161 aa), BMS_RS06835 (WP_014244079.1, 140 aa)
- FabI, Enoyl-[acyl-carrier-protein] reductase (COG0623; EC 1.3.1.9): BMS_RS06840 (WP_014244080.1, 264 aa), BMS_RS09750 (WP_014244645.1, 255 aa)
- FabB, 3-oxoacyl-[acyl-carrier-protein] synthase (COG0304; EC 2.3.1.41): BMS_RS06890 (WP_014244090.1, 409 aa), BMS_RS13315 (WP_014245344.1, 413 aa)
- PaaJ, Acetyl-CoA acetyltransferase (COG0183; EC 2.3.1.9): BMS_RS00985 (WP_014242923.1, 396 aa), BMS_RS06535 (WP_014244017.1, 424 aa), BMS_RS08610 (WP_014244425.1, 431 aa), BMS_RS09500 (WP_014244595.1, 399 aa), BMS_RS13170 (WP_014245315.1, 387 aa)
- FadB, 3-hydroxyacyl-CoA dehydrogenase (COG1250; EC 1.1.1.35): BMS_RS08605 (WP_014244424.1, 706 aa), BMS_RS09490 (WP_044557473.1, 287 aa), BMS_RS13205 (WP_014245322.1, 283 aa), BMS_RS16960 (WP_052590643.1, 226 aa)
- CaiD, Enoyl-CoA hydratase/carnithine racemase (COG1024; EC 4.2.1.17;EC 4.2.1.149): BMS_RS07055 (WP_014244122.1, 277 aa), BMS_RS08605 (WP_014244424.1, 706 aa), BMS_RS09425 (WP_014244584.1, 269 aa), BMS_RS09445 (WP_014244586.1, 265 aa), BMS_RS09475 (WP_014244592.1, 259 aa), BMS_RS09480 (WP_014244593.1, 262 aa), BMS_RS13200 (WP_044557616.1, 267 aa)
- CaiA, Acyl-CoA dehydrogenase (COG1960; EC 1.3.99.-): BMS_RS06105 (WP_044557346.1, 598 aa), BMS_RS08165 (WP_014244335.1, 585 aa), BMS_RS13090 (WP_014245299.1, 382 aa), BMS_RS13100 (WP_044557613.1, 378 aa), BMS_RS13195 (WP_014245320.1, 379 aa), BMS_RS14490 (WP_014245571.1, 572 aa), BMS_RS16230 (WP_014245908.1, 382 aa)
- AcpP, Acyl carrier protein (COG0236): BMS_RS06885 (WP_014244089.1, 84 aa), BMS_RS13310 (WP_014245343.1, 74 aa)
Not found in this genome: AccC (COG0439)

Pathway or system: Fatty acids biosynthesis.
